Regulon: LOC107759135 targets (part 2 of 2)
Species: Nicotiana tabacum
Database: PlantRegMap

Genes with the motif in their promoter, continued:
LOC107796790, LOC107796792, LOC107796835, LOC107796845, LOC107796857, LOC107796879, LOC107796920, LOC107796939, LOC107796981, LOC107797046, LOC107797060, LOC107797072, LOC107797148, LOC107797171, LOC107797192, LOC107797202, LOC107797215, LOC107797218, LOC107797220, LOC107797275, LOC107797394, LOC107797414, LOC107797467, LOC107797532, LOC107797558,
LOC107797580, LOC107797647, LOC107797677, LOC107797693, LOC107797696, LOC107797722, LOC107797724, LOC107797732, LOC107797770, LOC107797777, LOC107797819, LOC107797881, LOC107797888, LOC107797928, LOC107797948, LOC107797978, LOC107797999, LOC107798015, LOC107798021, LOC107798045, LOC107798052, LOC107798097, LOC107798098, LOC107798100, LOC107798151,
LOC107798209, LOC107798298, LOC107798332, LOC107798359, LOC107798364, LOC107798386, LOC107798399, LOC107798454, LOC107798538, LOC107798562, LOC107798601, LOC107798605, LOC107798618, LOC107798648, LOC107798654, LOC107798671, LOC107798721, LOC107798745, LOC107798763, LOC107798773, LOC107798812, LOC107798856, LOC107798859, LOC107798892, LOC107798981,
LOC107798990, LOC107799002, LOC107799015, LOC107799070, LOC107799108, LOC107799111, LOC107799112, LOC107799133, LOC107799148, LOC107799202, LOC107799253, LOC107799257, LOC107799306, LOC107799390, LOC107799395, LOC107799423, LOC107799472, LOC107799486, LOC107799494, LOC107799515, LOC107799590, LOC107799596, LOC107799610, LOC107799612, LOC107799665,
LOC107799705, LOC107799712, LOC107799716, LOC107799717, LOC107799758, LOC107799767, LOC107799775, LOC107799776, LOC107799786, LOC107799804, LOC107799806, LOC107799847, LOC107799901, LOC107799903, LOC107799923, LOC107799986, LOC107800009, LOC107800012, LOC107800056, LOC107800070, LOC107800212, LOC107800295, LOC107800323, LOC107800364, LOC107800372,
LOC107800375, LOC107800398, LOC107800437, LOC107800451, LOC107800478, LOC107800489, LOC107800531, LOC107800629, LOC107800688, LOC107800709, LOC107800756, LOC107800757, LOC107800802, LOC107800815, LOC107800847, LOC107800879, LOC107800886, LOC107800918, LOC107801078, LOC107801128, LOC107801134, LOC107801153, LOC107801244, LOC107801262, LOC107801284,
LOC107801322, LOC107801346, LOC107801359, LOC107801361, LOC107801374, LOC107801419, LOC107801422, LOC107801540, LOC107801579, LOC107801581, LOC107801643, LOC107801657, LOC107801679, LOC107801728, LOC107801756, LOC107801764, LOC107801791, LOC107801848, LOC107801866, LOC107802136, LOC107802159, LOC107802220, LOC107802225, LOC107802229, LOC107802230,
LOC107802307, LOC107802334, LOC107802353, LOC107802363, LOC107802387, LOC107802403, LOC107802412, LOC107802452, LOC107802495, LOC107802522, LOC107802549, LOC107802668, LOC107802713, LOC107802719, LOC107802756, LOC107802785, LOC107802812, LOC107802841, LOC107802877, LOC107802990, LOC107803047, LOC107803081, LOC107803107, LOC107803148, LOC107803173,
LOC107803219, LOC107803286, LOC107803317, LOC107803329, LOC107803330, LOC107803362, LOC107803403, LOC107803416, LOC107803419, LOC107803487, LOC107803581, LOC107803598, LOC107803622, LOC107803669, LOC107803702, LOC107803719, LOC107803813, LOC107803879, LOC107803887, LOC107803888, LOC107803901, LOC107803932, LOC107804090, LOC107804146, LOC107804273,
LOC107804276, LOC107804316, LOC107804343, LOC107804349, LOC107804379, LOC107804437, LOC107804454, LOC107804463, LOC107804465, LOC107804478, LOC107804481, LOC107804482, LOC107804485, LOC107804509, LOC107804524, LOC107804552, LOC107804553, LOC107804640, LOC107804706, LOC107804793, LOC107804815, LOC107804857, LOC107804914, LOC107804923, LOC107804929,
LOC107804967, LOC107804977, LOC107804991, LOC107804998, LOC107805004, LOC107805057, LOC107805061, LOC107805114, LOC107805115, LOC107805206, LOC107805242, LOC107805275, LOC107805295, LOC107805360, LOC107805393, LOC107805400, LOC107805403, LOC107805416, LOC107805538, LOC107805565, LOC107805568, LOC107805573, LOC107805580, LOC107805610, LOC107805630,
LOC107805699, LOC107805732, LOC107805738, LOC107805809, LOC107805813, LOC107805831, LOC107805832, LOC107805848, LOC107805851, LOC107805886, LOC107805924, LOC107805930, LOC107805969, LOC107805992, LOC107805993, LOC107806018, LOC107806058, LOC107806107, LOC107806122, LOC107806139, LOC107806232, LOC107806270, LOC107806428, LOC107806432, LOC107806443,
LOC107806593, LOC107806627, LOC107806636, LOC107806658, LOC107806678, LOC107806687, LOC107806689, LOC107806702, LOC107806724, LOC107806736, LOC107806800, LOC107806824, LOC107806912, LOC107806947, LOC107807043, LOC107807076, LOC107807092, LOC107807094, LOC107807137, LOC107807171, LOC107807330, LOC107807377, LOC107807393, LOC107807451, LOC107807465,
LOC107807467, LOC107807494, LOC107807539, LOC107807554, LOC107807606, LOC107807677, LOC107807699, LOC107807784, LOC107807794, LOC107807795, LOC107807960, LOC107807964, LOC107807984, LOC107807993, LOC107808021, LOC107808022, LOC107808080, LOC107808081, LOC107808121, LOC107808148, LOC107808165, LOC107808167, LOC107808176, LOC107808204, LOC107808307,
LOC107808333, LOC107808355, LOC107808411, LOC107808414, LOC107808426, LOC107808429, LOC107808437, LOC107808442, LOC107808443, LOC107808489, LOC107808534, LOC107808544, LOC107808581, LOC107808636, LOC107808640, LOC107808693, LOC107808729, LOC107808736, LOC107808848, LOC107808874, LOC107808889, LOC107808892, LOC107808916, LOC107808950, LOC107808976,
LOC107809048, LOC107809070, LOC107809075, LOC107809107, LOC107809144, LOC107809165, LOC107809206, LOC107809215, LOC107809324, LOC107809531, LOC107809543, LOC107809550, LOC107809582, LOC107809610, LOC107809641, LOC107809691, LOC107809722, LOC107809725, LOC107809769, LOC107809805, LOC107809932, LOC107810044, LOC107810052, LOC107810055, LOC107810087,
LOC107810115, LOC107810176, LOC107810186, LOC107810188, LOC107810192, LOC107810221, LOC107810250, LOC107810317, LOC107810345, LOC107810416, LOC107810600, LOC107810635, LOC107810650, LOC107810686, LOC107810706, LOC107810707, LOC107810717, LOC107810725, LOC107810776, LOC107810808, LOC107810827, LOC107810873, LOC107810898, LOC107810901, LOC107810906,
LOC107810943, LOC107810963, LOC107810968, LOC107810980, LOC107810998, LOC107811087, LOC107811122, LOC107811174, LOC107811213, LOC107811270, LOC107811272, LOC107811289, LOC107811389, LOC107811452, LOC107811491, LOC107811502, LOC107811624, LOC107811627, LOC107811655, LOC107811698, LOC107811773, LOC107811864, LOC107811871, LOC107811968, LOC107811999,
LOC107812056, LOC107812127, LOC107812313, LOC107812331, LOC107812344, LOC107812382, LOC107812419, LOC107812440, LOC107812445, LOC107812599, LOC107812638, LOC107812689, LOC107812724, LOC107812866, LOC107812874, LOC107812928, LOC107812953, LOC107812968, LOC107812994, LOC107813041, LOC107813055, LOC107813063, LOC107813074, LOC107813116, LOC107813180,
LOC107813203, LOC107813255, LOC107813290, LOC107813303, LOC107813327, LOC107813331, LOC107813406, LOC107813444, LOC107813457, LOC107813492, LOC107813499, LOC107813503, LOC107813529, LOC107813573, LOC107813613, LOC107813679, LOC107813690, LOC107813696, LOC107813697, LOC107813739, LOC107813750, LOC107813767, LOC107813797, LOC107813803, LOC107813830,
LOC107813856, LOC107813887, LOC107813904, LOC107813925, LOC107813937, LOC107813961, LOC107813968, LOC107814031, LOC107814040, LOC107814058, LOC107814068, LOC107814148, LOC107814324, LOC107814372, LOC107814402, LOC107814458, LOC107814459, LOC107814479, LOC107814580, LOC107814600, LOC107814660, LOC107814671, LOC107814683, LOC107814737, LOC107814769,
LOC107814793, LOC107814858, LOC107814921, LOC107814956, LOC107815049, LOC107815068, LOC107815118, LOC107815126, LOC107815238, LOC107815284, LOC107815297, LOC107815355, LOC107815387, LOC107815457, LOC107815465, LOC107815530, LOC107815637, LOC107815687, LOC107815701, LOC107815790, LOC107815794, LOC107815829, LOC107815843, LOC107815894, LOC107815907,
LOC107815929, LOC107816076, LOC107816113, LOC107816141, LOC107816158, LOC107816251, LOC107816276, LOC107816288, LOC107816309, LOC107816318, LOC107816334, LOC107816392, LOC107816394, LOC107816419, LOC107816421, LOC107816425, LOC107816447, LOC107816457, LOC107816458, LOC107816484, LOC107816541, LOC107816680, LOC107816779, LOC107816793, LOC107816800,
LOC107816886, LOC107816947, LOC107816977, LOC107816981, LOC107817027, LOC107817041, LOC107817055, LOC107817104, LOC107817127, LOC107817133, LOC107817234, LOC107817245, LOC107817260, LOC107817293, LOC107817295, LOC107817316, LOC107817353, LOC107817387, LOC107817425, LOC107817466, LOC107817510, LOC107817531, LOC107817560, LOC107817564, LOC107817579,
LOC107817655, LOC107817682, LOC107817698, LOC107817790, LOC107817821, LOC107817826, LOC107817844, LOC107818078, LOC107818079, LOC107818085, LOC107818127, LOC107818146, LOC107818167, LOC107818198, LOC107818200, LOC107818204, LOC107818211, LOC107818216, LOC107818223, LOC107818377, LOC107818404, LOC107818445, LOC107818448, LOC107818479, LOC107818488,
LOC107818528, LOC107818555, LOC107818561, LOC107818570, LOC107818580, LOC107818617, LOC107818642, LOC107818646, LOC107818723, LOC107818778, LOC107818812, LOC107818839, LOC107818857, LOC107818901, LOC107818919, LOC107818923, LOC107818947, LOC107818960, LOC107819096, LOC107819145, LOC107819154, LOC107819177, LOC107819244, LOC107819249, LOC107819267,
LOC107819268, LOC107819327, LOC107819448, LOC107819504, LOC107819514, LOC107819531, LOC107819621, LOC107819683, LOC107819695, LOC107819727, LOC107819742, LOC107819754, LOC107819761, LOC107819766, LOC107819770, LOC107819848, LOC107819851, LOC107819861, LOC107819885, LOC107819889, LOC107819896, LOC107819922, LOC107819977, LOC107820022, LOC107820054,
LOC107820135, LOC107820140, LOC107820207, LOC107820210, LOC107820268, LOC107820397, LOC107820400, LOC107820422, LOC107820449, LOC107820472, LOC107820480, LOC107820487, LOC107820574, LOC107820706, LOC107820708, LOC107820713, LOC107820742, LOC107820752, LOC107820809, LOC107820814, LOC107820863, LOC107820979, LOC107820997, LOC107821069, LOC107821113,
LOC107821166, LOC107821176, LOC107821254, LOC107821256, LOC107821257, LOC107821270, LOC107821293, LOC107821366, LOC107821406, LOC107821409, LOC107821467, LOC107821545, LOC107821551, LOC107821581, LOC107821587, LOC107821610, LOC107821625, LOC107821633, LOC107821644, LOC107821728, LOC107821729, LOC107821738, LOC107821749, LOC107821800, LOC107821853,
LOC107821878, LOC107821948, LOC107821960, LOC107821964, LOC107821975, LOC107822012, LOC107822016, LOC107822051, LOC107822063, LOC107822095, LOC107822124, LOC107822132, LOC107822142, LOC107822164, LOC107822206, LOC107822213, LOC107822291, LOC107822332, LOC107822342, LOC107822348, LOC107822433, LOC107822466, LOC107822580, LOC107822594, LOC107822606,
LOC107822625, LOC107822705, LOC107822713, LOC107822715, LOC107822787, LOC107822821, LOC107823012, LOC107823041, LOC107823085, LOC107823106, LOC107823183, LOC107823184, LOC107823202, LOC107823228, LOC107823341, LOC107823365, LOC107823373, LOC107823390, LOC107823394, LOC107823469, LOC107823501, LOC107823506, LOC107823567, LOC107823597, LOC107823644,
LOC107823658, LOC107823659, LOC107823675, LOC107823741, LOC107823743, LOC107823856, LOC107823936, LOC107823989, LOC107823993, LOC107824000, LOC107824060, LOC107824062, LOC107824067, LOC107824092, LOC107824135, LOC107824173, LOC107824225, LOC107824255, LOC107824261, LOC107824273, LOC107824287, LOC107824293, LOC107824322, LOC107824336, LOC107824414,
LOC107824465, LOC107824483, LOC107824652, LOC107824668, LOC107824704, LOC107824716, LOC107824785, LOC107824788, LOC107824810, LOC107824854, LOC107824938, LOC107824941, LOC107824957, LOC107825006, LOC107825091, LOC107825110, LOC107825147, LOC107825179, LOC107825197, LOC107825203, LOC107825232, LOC107825285, LOC107825321, LOC107825480, LOC107825520,
LOC107825539, LOC107825543, LOC107825553, LOC107825617, LOC107825624, LOC107825665, LOC107825677, LOC107825702, LOC107825748, LOC107825792, LOC107825823, LOC107825830, LOC107825878, LOC107825897, LOC107825898, LOC107825952, LOC107825968, LOC107825982, LOC107826013, LOC107826020, LOC107826057, LOC107826164, LOC107826174, LOC107826214, LOC107826299,
LOC107826370, LOC107826500, LOC107826549, LOC107826605, LOC107826668, LOC107826686, LOC107826729, LOC107826739, LOC107826787, LOC107826789, LOC107826823, LOC107826851, LOC107826869, LOC107826918, LOC107826928, LOC107827010, LOC107827056, LOC107827091, LOC107827135, LOC107827192, LOC107827225, LOC107827254, LOC107827260, LOC107827265, LOC107827311,
LOC107827375, LOC107827422, LOC107827453, LOC107827461, LOC107827477, LOC107827485, LOC107827527, LOC107827555, LOC107827575, LOC107827593, LOC107827622, LOC107827649, LOC107827775, LOC107827784, LOC107827785, LOC107827838, LOC107827854, LOC107827867, LOC107827912, LOC107828087, LOC107828153, LOC107828166, LOC107828176, LOC107828183, LOC107828196,
LOC107828197, LOC107828198, LOC107828231, LOC107828274, LOC107828289, LOC107828303, LOC107828305, LOC107828343, LOC107828349, LOC107828408, LOC107828466, LOC107828494, LOC107828568, LOC107828574, LOC107828584, LOC107828620, LOC107828657, LOC107828659, LOC107828794, LOC107828878, LOC107828981, LOC107828991, LOC107829052, LOC107829084, LOC107829121,
LOC107829138, LOC107829141, LOC107829191, LOC107829199, LOC107829206, LOC107829237, LOC107829238, LOC107829255, LOC107829257, LOC107829292, LOC107829298, LOC107829315, LOC107829340, LOC107829348, LOC107829468, LOC107829586, LOC107829684, LOC107829691, LOC107829705, LOC107829789, LOC107829869, LOC107830058, LOC107830084, LOC107830129, LOC107830161,
LOC107830199, LOC107830202, LOC107830225, LOC107830245, LOC107830351, LOC107830395, LOC107830435, LOC107830443, LOC107830483, LOC107830540, LOC107830545, LOC107830578, LOC107830590, LOC107830604, LOC107830608, LOC107830631, LOC107830636, LOC107830644, LOC107830783, LOC107830791, LOC107830803, LOC107830821, LOC107830829, LOC107830881, LOC107830890,
LOC107830891, LOC107830899, LOC107830913, LOC107830978, LOC107830983, LOC107830990, LOC107831016, LOC107831034, LOC107831037, LOC107831111, LOC107831132, LOC107831149, LOC107831203, LOC107831220, LOC107831277, LOC107831311, LOC107831347, LOC107831374, LOC107831378, LOC107831382, LOC107831402, LOC107831459, LOC107831475, LOC107831478, LOC107831480,
LOC107831527, LOC107831559, LOC107831593, LOC107831652, LOC107831660, LOC107831689, LOC107831726, LOC107831757, LOC107831850, LOC107831879, LOC107831979, LOC107832009, LOC107832077, LOC107832099, LOC107832109, LOC107832262, LOC107832321, LOC107832418, LOC107832478, LOC107832482, LOC107832494, LOC107832518, LOC107832544, LOC107832559, LOC107832565,
LOC107832572, LOC107832576, LOC107832586, LOC107832621, LOC107832626, LOC107832678, LOC107832732, LOC107832745, LOC107832751, LOC107832776, LOC107832839, NitaCp077, NitaCp093, orf112a, rpl23, TRNAA-AGC, TRNAA-UGC, TRNAD-GUC, TRNAE-CUC, TRNAE-UUC, TRNAG-CCC, TRNAG-GCC, TRNAG-UCC, TRNAK-CUU, TRNAL-UAA,
TRNAM-CAU, TRNAN-GUU, TRNAQ-CUG, TRNAR-ACG, TRNAR-CCU, TRNAR-UCG, TRNAR-UCU, TRNAS-AGA, TRNAS-GCU, TRNAT-AGU, TRNAT-UGU, TRNAV-AAC, TRNAY-GUA, trnH, trnI, trnN(guu)
